Corynebacterium kefirresidentii YSMAA5_1_D11
============================================

Carbohydrate-active enzymes of this genome, by CAZy family (locus or protein name [GenBank protein]).
Taxonomy ID: 1979527
Lineage: cellular organisms; Bacteria; Bacillati; Actinomycetota; Actinomycetes; Mycobacteriales; Corynebacteriaceae; Corynebacterium
Glycoside Hydrolases (GH) in 19 proteins; GlycosylTransferases (GT) in 29 proteins; Carbohydrate Esterases (CE) in 5 proteins; Carbohydrate-Binding Modules (CBM) in 2 proteins

GH3
  ACKFRJ_09395 [XLO13964.1]
GH13
  ACKFRJ_05855 [XLO15530.1]
  ACKFRJ_03655 [XLO15128.1]
GH25
  ACKFRJ_00130 [XLO14474.1]
  ACKFRJ_03615 [XLO15120.1]
  ACKFRJ_10975 [XLO14260.1]
GH32
  ACKFRJ_06595 [XLO13441.1]
  ACKFRJ_04140 [XLO15212.1]
GH76
  ACKFRJ_09665 [XLO14014.1]
GH77
  ACKFRJ_11650 (MalQ) [XLO14388.1]
GHnc
  ACKFRJ_04550 [XLO15287.1]
  ACKFRJ_04780 [XLO15333.1]
  ACKFRJ_05145 [XLO15403.1]
  ACKFRJ_01470 (fragment) [XLO14729.1]
  ACKFRJ_10995 [XLO14264.1]
  ACKFRJ_05065 [XLO15387.1]
  ACKFRJ_00150 [XLO14478.1]
GT2
  ACKFRJ_05580 [XLO15481.1]
  ACKFRJ_07825 [XLO15600.1]
  ACKFRJ_02715 [XLO14959.1]
  ACKFRJ_00285 [XLO14504.1]
  ACKFRJ_09220 [XLO13930.1]
GT4
  ACKFRJ_00250 [XLO14497.1]
  ACKFRJ_02000 [XLO14824.1]
  ACKFRJ_06925 [XLO13503.1]
  ACKFRJ_00255 [XLO14498.1]
  ACKFRJ_09360 [XLO13957.1]
  ACKFRJ_04135 (GlgA) [XLO15211.1]
  ACKFRJ_07170 (MshA) [XLO13550.1]
  ACKFRJ_00695 [XLO14580.1]
GT20
  ACKFRJ_10160 [XLO14113.1]
GT28
  ACKFRJ_00810 (MurG) [XLO14601.1]
GT35
  ACKFRJ_01110 [XLO14658.1]
GT39
  ACKFRJ_04815 [XLO15340.1]
GT51
  ACKFRJ_08910 [XLO13871.1]
  ACKFRJ_07480 [XLO13608.1]
GT53
  ACKFRJ_07865 [XLO13674.1]
GT81
  ACKFRJ_04160 [XLO15216.1]
GT85
  ACKFRJ_07860 [XLO13673.1]
GT87
  ACKFRJ_00715 (fragment) [XLO14584.1]
  ACKFRJ_09800 [XLO14041.1]
  ACKFRJ_03490 [XLO15096.1]
GT89
  ACKFRJ_09235 [XLO13933.1]
GT119
  ACKFRJ_08410 [XLO13776.1]
  ACKFRJ_00805 [XLO14600.1]
GTnc
  ACKFRJ_00260 [XLO14499.1]
CE1
  ACKFRJ_09240 [XLO13934.1]
  ACKFRJ_09295 [XLO13944.1]
CE4
  ACKFRJ_08505 [XLO13794.1]
CE14
  ACKFRJ_04235 [XLO15228.1]
  ACKFRJ_04475 (McA) [XLO15273.1]
CBM48+GH13
  ACKFRJ_03660 (GlgB) [XLO15129.1]
  ACKFRJ_00995 (GlgX) [XLO14637.1]